A KEGG organism pathway
Organism: Streptomyces luteireticuli (Prokaryotes > Bacteria > Actinomycetota > Streptomyces)
The steps and any description are KEGG's general ones. This genome's genes are matched to them by orthology.

Reaction sequence 1:
Step 1: Propanoyl-CoA => (S)-Methylmalonyl-CoA. ATP + Propanoyl-CoA + HCO3- <=> ADP + Orthophosphate + (S)-Methylmalonyl-CoA (R01859, EC 6.4.1.3). Catalysed by acetyl-CoA/propionyl-CoA/long-chain acyl-CoA carboxylase, biotin carboxylase, biotin carboxyl carrier protein: AB8735_23305; propionyl-CoA/long-chain acyl-CoA carboxylase carboxyl transferase subunit: AB8735_23335; acyl-CoA carboxylase epsilon subunit: AB8735_23330.
Step 2: (S)-Methylmalonyl-CoA <=> (R)-Methylmalonyl-CoA. (R)-Methylmalonyl-CoA <=> (S)-Methylmalonyl-CoA (R02765, EC 5.1.99.1). Catalysed by methylmalonyl-CoA/ethylmalonyl-CoA epimerase: mce (AB8735_25715).
Step 3: (R)-Methylmalonyl-CoA <=> Succinyl-CoA (R00833, EC 5.4.99.2). Catalysed by methylmalonyl-CoA mutase: scpA (AB8735_07215), mutA (AB8735_07220); methylmalonyl-CoA mutase, N-terminal domain: AB8735_22935.

Further reactions:
Propanoyl-CoA <=> Propenoyl-CoA. Propanoyl-CoA + Oxygen <=> Propenoyl-CoA + Hydrogen peroxide (R12356, EC 1.3.3.6). Catalysed by acyl-CoA oxidase: AB8735_02095.
Propenoyl-CoA <=> 3-Hydroxypropionyl-CoA. 3-Hydroxypropionyl-CoA <=> Propenoyl-CoA + H2O (R03045, EC 4.2.1.17). Catalysed by enoyl-CoA hydratase: AB8735_04475, AB8735_26165; 3-hydroxyacyl-CoA dehydrogenase / enoyl-CoA hydratase / 3-hydroxybutyryl-CoA epimerase: AB8735_30250.
3-Oxopropanoate => Acetyl-CoA. 3-Oxopropanoate + CoA + NAD+ <=> Acetyl-CoA + CO2 + NADH + H+ (R00705, EC 1.2.1.18, 1.2.1.27). Catalysed by malonate-semialdehyde dehydrogenase (acetylating) / methylmalonate-semialdehyde dehydrogenase: AB8735_02680, AB8735_04455, mmsA (AB8735_14900).
3-Oxopropanoate => Acetyl-CoA. 3-Oxopropanoate + CoA + NADP+ <=> Acetyl-CoA + CO2 + NADPH + H+ (R00706, EC 1.2.1.18). Catalysed by malonate-semialdehyde dehydrogenase (acetylating) / methylmalonate-semialdehyde dehydrogenase: AB8735_02680, AB8735_04455, mmsA.
Oxaloacetate + Propanoyl-CoA <=> 2-Methylcitrate. 2-Methylcitrate + CoA <=> Propanoyl-CoA + Oxaloacetate + H2O (R00931, EC 2.3.3.5). Catalysed by 2-methylcitrate synthase: AB8735_04760.
2-Methylcitrate => (Z)-But-2-ene-1,2,3-tricarboxylate. 2-Methylcitrate <=> (Z)-But-2-ene-1,2,3-tricarboxylate + H2O (R04424, EC 4.2.1.79). Catalysed by 2-methylcitrate dehydratase: AB8735_04750.
(Z)-But-2-ene-1,2,3-tricarboxylate <=> (2S,3R)-3-Hydroxybutane-1,2,3-tricarboxylate. (2S,3R)-3-Hydroxybutane-1,2,3-tricarboxylate <=> (Z)-But-2-ene-1,2,3-tricarboxylate + H2O (R04425, EC 4.2.1.99). Catalysed by aconitate hydratase A / 2-methylisocitrate dehydratase: acnA (AB8735_28455).
(2S,3R)-3-Hydroxybutane-1,2,3-tricarboxylate <=> Succinate. (2S,3R)-3-Hydroxybutane-1,2,3-tricarboxylate <=> Pyruvate + Succinate (R00409, EC 4.1.3.30). Catalysed by isocitrate/methylisocitrate lyase: aceA (AB8735_30890); methylisocitrate lyase: prpB (AB8735_04755).
Propanoyl-CoA <=> Propionyladenylate. Propionyladenylate + CoA <=> AMP + Propanoyl-CoA (R00926, EC 6.2.1.1). Catalysed by acetyl-CoA synthetase: acs (AB8735_20620), AB8735_29285.
Propionyladenylate <=> Propanoate. ATP + Propanoate <=> Diphosphate + Propionyladenylate (R01354, EC 6.2.1.1). Catalysed by acetyl-CoA synthetase: acs, AB8735_29285.
Propanoyl phosphate <=> Propanoyl-CoA. Propanoyl-CoA + Orthophosphate <=> Propanoyl phosphate + CoA (R00921, EC 2.3.1.8). Catalysed by phosphate acetyltransferase: pta (AB8735_25880).
2-Oxobutanoate <=> Propanoyl-CoA. 2-Oxobutanoate + CoA <=> Propanoyl-CoA + Formate (R06987, EC 2.3.1.54). Catalysed by formate C-acetyltransferase: pflB (AB8735_01200).
Thiamin diphosphate + 2-Oxobutanoate => 2-(alpha-Hydroxypropyl)thiamine diphosphate. 2-Oxobutanoate + Thiamin diphosphate <=> 2-(alpha-Hydroxypropyl)thiamine diphosphate + CO2 (R10996, EC 1.2.4.4). Catalysed by 2-oxoisovalerate dehydrogenase E1 component subunit alpha: pdhA (AB8735_19140), pdhA (AB8735_19235); 2-oxoisovalerate dehydrogenase E1 component subunit beta: AB8735_19135, AB8735_19230.
2-(alpha-Hydroxypropyl)thiamine diphosphate + Enzyme N6-(lipoyl)lysine <=> Enzyme N6-(S-propyldihydrolipoyl)lysine + Thiamin diphosphate (R10997, EC 1.2.4.4). Catalysed by 2-oxoisovalerate dehydrogenase E1 component subunit alpha: pdhA; 2-oxoisovalerate dehydrogenase E1 component subunit beta: AB8735_19135, AB8735_19230.
Enzyme N6-(S-propyldihydrolipoyl)lysine => Enzyme N6-(dihydrolipoyl)lysine + Propanoyl-CoA. Propanoyl-CoA + Enzyme N6-(dihydrolipoyl)lysine <=> CoA + Enzyme N6-(S-propyldihydrolipoyl)lysine (R10998, EC 2.3.1.168). Catalysed by 2-oxoisovalerate dehydrogenase E2 component (dihydrolipoyl transacylase): AB8735_19130, AB8735_19225.
Enzyme N6-(dihydrolipoyl)lysine => Enzyme N6-(lipoyl)lysine. Enzyme N6-(dihydrolipoyl)lysine + NAD+ <=> Enzyme N6-(lipoyl)lysine + NADH + H+ (R07618, EC 1.8.1.4). Catalysed by dihydrolipoyl dehydrogenase: lpdA (AB8735_11435).
Propanoate <=> Propanoyl phosphate. ATP + Propanoate <=> ADP + Propanoyl phosphate (R01353, EC 2.7.2.1). Catalysed by acetate kinase: AB8735_25875.
beta-Alanine <=> 3-Oxopropanoate. beta-Alanine + 2-Oxoglutarate <=> 3-Oxopropanoate + L-Glutamate (R00908, EC 2.6.1.19). Catalysed by 4-aminobutyrate aminotransferase: AB8735_29615; 4-aminobutyrate aminotransferase / (S)-3-amino-2-methylpropionate transaminase / 5-aminovalerate transaminase: gabT (AB8735_27170).
Acetyl-CoA => Malonyl-CoA. ATP + Acetyl-CoA + HCO3- <=> ADP + Orthophosphate + Malonyl-CoA (R00742, EC 6.4.1.2). Catalysed by acetyl-CoA/propionyl-CoA/long-chain acyl-CoA carboxylase, biotin carboxylase, biotin carboxyl carrier protein: AB8735_23305.
(S)-Methylmalonate semialdehyde => Propanoyl-CoA. (S)-Methylmalonate semialdehyde + CoA + NAD+ <=> Propanoyl-CoA + CO2 + NADH + H+ (R00935, EC 1.2.1.27). Catalysed by malonate-semialdehyde dehydrogenase (acetylating) / methylmalonate-semialdehyde dehydrogenase: AB8735_02680, AB8735_04455, mmsA.
Succinate <=> Succinyl-CoA. ATP + Succinate + CoA <=> ADP + Orthophosphate + Succinyl-CoA (R00405, EC 6.2.1.5). Catalysed by succinyl-CoA synthetase alpha subunit: sucD (AB8735_22640); succinyl-CoA synthetase beta subunit: sucC (AB8735_22635).

The pathway described above: Propanoate metabolism - Streptomyces luteireticuli
KEGG pathway slua00640
Class: Metabolism > Carbohydrate metabolism

Modules complete in this genome:
Propanoyl-CoA metabolism, propanoyl-CoA => succinyl-CoA (M00741)
Methylcitrate cycle (M00982)
